UDP-alpha-D-glucuronate biosynthesis in Brumicola nitratireducens FR1064

Class: Nucleotide-sugar biosynthesis. Proteins placed by automatic annotation (unreviewed entries).

Sub-pathway: UDP-alpha-D-glucuronate from UDP-alpha-D-glucose
Step 1 of 1: UDP-glucose 6-dehydrogenase (EC 1.1.1.22). Genes: ugd (GNIT_2481, G4QM07)
  UDP-alpha-D-glucose + 2 NAD(+) + H2O = UDP-alpha-D-glucuronate + 2 NADH + 3 H(+) [RHEA:23596]
